# Monobactam biosynthesis - Corynebacterium singulare
KEGG pathway csx00261
Organism: Corynebacterium singulare (Prokaryotes > Bacteria > Actinomycetota > Corynebacterium)
Derived from the reference map by orthology, which does not show that the pathway is active here.
Class: Metabolism > Biosynthesis of other secondary metabolites

Reactions:
  L-Aspartate => 4-Phospho-L-aspartate. ATP + L-Aspartate <=> ADP + 4-Phospho-L-aspartate (R00480, EC 2.7.2.4). Catalysed by aspartate kinase: lysC (CSING_01005).
  Sulfate => Adenylyl sulfate. ATP + Sulfate <=> Diphosphate + Adenylyl sulfate (R00529, EC 2.7.7.4). Catalysed by sulfate adenylyltransferase subunit 1: cysNC (CSING_12070); sulfate adenylyltransferase subunit 2: mmcV (CSING_12075).
  Pyruvate + L-Aspartate 4-semialdehyde => (2S,4S)-4-Hydroxy-2,3,4,5-tetrahydrodipicolinate. L-Aspartate 4-semialdehyde + Pyruvate <=> (2S,4S)-4-Hydroxy-2,3,4,5-tetrahydrodipicolinate + H2O (R10147, EC 4.3.3.7). Catalysed by 4-hydroxy-tetrahydrodipicolinate synthase: dapA (CSING_08260).
  (2S,4S)-4-Hydroxy-2,3,4,5-tetrahydrodipicolinate => 2,3,4,5-Tetrahydrodipicolinate. 2,3,4,5-Tetrahydrodipicolinate + NAD+ + H2O <=> (2S,4S)-4-Hydroxy-2,3,4,5-tetrahydrodipicolinate + NADH + H+ (R04198, EC 1.17.1.8). Catalysed by 4-hydroxy-tetrahydrodipicolinate reductase: dapB (CSING_08270).
  (2S,4S)-4-Hydroxy-2,3,4,5-tetrahydrodipicolinate => 2,3,4,5-Tetrahydrodipicolinate. 2,3,4,5-Tetrahydrodipicolinate + NADP+ + H2O <=> (2S,4S)-4-Hydroxy-2,3,4,5-tetrahydrodipicolinate + NADPH + H+ (R04199, EC 1.17.1.8). Catalysed by 4-hydroxy-tetrahydrodipicolinate reductase: dapB.

Other genes on the map:
  asd (CSING_01010): aspartate semialdehyde dehydrogenase [K00133; EC 1.2.1.11]
